MapMan bin: Cytoskeleton organisation > actin and tubulin folding > CCT chaperonin folding complex > subunit gamma (CCT3)
Species: Lonicera japonica
Database: MapMan bin assignment (PLAZA 5.0)
Identifier: 20.3.1.3
Parent bin: Cytoskeleton organisation > actin and tubulin folding > CCT chaperonin folding complex

Genes assigned to this bin (2):
- Lj5A123T51
- Lj9C449T8
